MapMan bin: External stimuli response > symbiont > solute transport > phosphate transporter (PT4)
Species: Helianthus annuus
Database: MapMan bin assignment (PLAZA 5.0)
Identifier: 26.10.4.2
Parent bin: External stimuli response > symbiont > solute transport

Genes assigned to this bin (2):
- HanXRQChr05g0144081
- HanXRQChr08g0216661
